Vesicle trafficking > endocytic trafficking > ESCRT-mediated sorting > ESCRT-II complex
Amborella trichopoda, MapMan bin assignment (PLAZA 5.0)

Identifier: 22.4.1.2
Parent bin: Vesicle trafficking > endocytic trafficking > ESCRT-mediated sorting
Child terms with annotated genes: Vesicle trafficking > endocytic trafficking > ESCRT-mediated sorting > ESCRT-II complex > component VPS22 (1); Vesicle trafficking > endocytic trafficking > ESCRT-mediated sorting > ESCRT-II complex > component VPS25 (1); Vesicle trafficking > endocytic trafficking > ESCRT-mediated sorting > ESCRT-II complex > component VPS36 (2)

Vesicle trafficking > endocytic trafficking > ESCRT-mediated sorting > ESCRT-II complex > component VPS22 (1):
ATR0749G094

Vesicle trafficking > endocytic trafficking > ESCRT-mediated sorting > ESCRT-II complex > component VPS25 (1):
- ATR0796G253

Vesicle trafficking > endocytic trafficking > ESCRT-mediated sorting > ESCRT-II complex > component VPS36 (2):
- ATR0068G025
- ATR0068G114
